Pyruvate metabolism in Bergeyella cardium
Subsystem of 1585976.5 (emmamglass/ProbioticsAndWomensHealth), a genome-scale metabolic model of Bergeyella cardium. It holds 4 reactions and 5 genes.
The model file names no subsystems; reactions are grouped by the subsystem or pathway that their identifiers have in BiGG, VMH, KEGG or MetaCyc, so a group may be only a fragment of its pathway.
Identifiers like bcad:DBX24_03380 are KEGG genes, often of other species, which seem to stand in for this genome's matching genes.

1. L-Lactate Dehydrogenase (Ferricytochrome) (rxn35452_c), EC 1.1.2.3
   2 Cytochrome c3+ + L-Lactate ⇌ 2 Cytochrome c2+ + Pyruvate + 2 H+  (cytosol)
   Genes: bcad:DBX24_03380

2. NTP:pyruvate O2-phosphotransferase (rxn01667_c), EC 2.7.1.40
   NTP + Pyruvate ⇌ NDP + Phosphoenolpyruvate + H+  (cytosol)
   Genes: bcad:DBX24_03125

3. Malate Dehydrogenase (Oxaloacetate Decarboxylating) (Nadp+) (rxn27983_c), EC 1.1.1.40
   NADP + L-Malate ⇌ NADPH + CO2 + Pyruvate  (cytosol)
   Genes: bcad:DBX24_07060

4. Glyoxalase Ii (rxn33079_c), EC 3.1.2.6
   (R)-S-Lactoylglutathione + H2O ⇌ GSH + D-Lactate + H+  (cytosol)
   Genes: toc:Toce_1362 or fba:FIC_01582